Protein pupylation in Micromonospora kangleipakensis

Class: Protein modification. Proteins placed by automatic annotation (unreviewed entries).

Other members. Genes: pafA (EV384_3806, A0A4Q8BBS0)
